A KEGG organism pathway
Organism: Pyrodictium abyssi (Prokaryotes > Archaea > Thermoproteota > Pyrodictium)
Derived from the reference map by orthology, which does not show that the pathway is active here.

Reaction sequence 1 (genes listed for only part of it):
(1) Acetyl-CoA + Oxaloacetate <=> Citrate. Citrate + CoA <=> Acetyl-CoA + H2O + Oxaloacetate (R00351, EC 2.3.3.3). Catalysed by citrate (Re)-synthase: PABY_15330.
(2) Citrate <=> Isocitrate. Reaction R01325 then R01900 or R01324. No gene is listed for this step.
(3) Isocitrate <=> 2-Oxoglutarate. Isocitrate + NAD+ <=> 2-Oxoglutarate + CO2 + NADH + H+ (R00709, EC 1.1.1.41). Catalysed by isocitrate dehydrogenase (NAD+): PABY_15300.
(4) 2-Oxoglutarate + Enzyme N6-(lipoyl)lysine => [Dihydrolipoyllysine-residue succinyltransferase] S-succinyldihydrolipoyllysine. Reaction R00621 then R03316 or R01700. No gene is listed for this step.
(5) [Dihydrolipoyllysine-residue succinyltransferase] S-succinyldihydrolipoyllysine <=> Succinyl-CoA + Enzyme N6-(dihydrolipoyl)lysine. Reaction R02570. No gene is listed for this step.
(6) Enzyme N6-(dihydrolipoyl)lysine <=> Enzyme N6-(lipoyl)lysine. Enzyme N6-(dihydrolipoyl)lysine + NAD+ <=> Enzyme N6-(lipoyl)lysine + NADH + H+ (R07618, EC 1.8.1.4). Catalysed by dihydrolipoyl dehydrogenase: lpdA (PABY_07530).
  Alternative to steps 4-5: 2-Oxoglutarate <=> Succinyl-CoA. 2 Reduced ferredoxin + Succinyl-CoA + CO2 + 2 H+ <=> 2 Oxidized ferredoxin + 2-Oxoglutarate + CoA (R01197, EC 1.2.7.11, 1.2.7.3). Catalysed by 2-oxoglutarate/2-oxoacid ferredoxin oxidoreductase subunit alpha: PABY_17110; 2-oxoglutarate/2-oxoacid ferredoxin oxidoreductase subunit beta: PABY_17120.
(7) Succinyl-CoA <=> Succinate. ATP + Succinate + CoA <=> ADP + Orthophosphate + Succinyl-CoA (R00405, EC 6.2.1.5). Catalysed by succinyl-CoA synthetase alpha subunit: sucD (PABY_06670); succinyl-CoA synthetase beta subunit: sucC (PABY_06660).
(8) Succinate <=> Fumarate. Quinone + Succinate <=> Hydroquinone + Fumarate (R02164, EC 1.3.5.1). Catalysed by succinate dehydrogenase flavoprotein subunit: PABY_23050; succinate dehydrogenase iron-sulfur subunit: PABY_23020; succinate dehydrogenase cytochrome b subunit: PABY_23040; succinate dehydrogenase membrane anchor subunit: PABY_23030.
(9) Fumarate <=> (S)-Malate. (S)-Malate <=> Fumarate + H2O (R01082, EC 4.2.1.2). Catalysed by fumarate hydratase subunit alpha: PABY_23070; fumarate hydratase subunit beta: PABY_23060.
(10) (S)-Malate => Oxaloacetate. Reaction R00342 or R00361. No gene is listed for this step.

Further reactions:
  Pyruvate <=> Acetyl-CoA. 2 Reduced ferredoxin + Acetyl-CoA + CO2 + 2 H+ <=> 2 Oxidized ferredoxin + Pyruvate + CoA (R01196, EC 1.2.7.1, 1.2.7.11). Catalysed by pyruvate ferredoxin oxidoreductase alpha subunit: PABY_00150, PABY_14120; pyruvate ferredoxin oxidoreductase beta subunit: PABY_00140, porB (PABY_14130); pyruvate ferredoxin oxidoreductase delta subunit: PABY_00160, PABY_14110; pyruvate ferredoxin oxidoreductase gamma subunit: PABY_14100; 2-oxoglutarate/2-oxoacid ferredoxin oxidoreductase subunit alpha: PABY_17110; 2-oxoglutarate/2-oxoacid ferredoxin oxidoreductase subunit beta: PABY_17120; 2-oxoisovalerate/pyruvate ferredoxin oxidoreductase gamma subunit: PABY_00170.

Compounds on the reference map, across all species:
Pyruvate; Acetyl-CoA; 2-Oxoglutarate; Oxaloacetate; Succinate; Thiamin diphosphate; Phosphoenolpyruvate; Succinyl-CoA; Fumarate; (S)-Malate; Citrate; Isocitrate; cis-Aconitate; 2-(alpha-Hydroxyethyl)thiamine diphosphate; Oxalosuccinate; 3-Carboxy-1-hydroxypropyl-ThPP; Enzyme N6-(lipoyl)lysine; Enzyme N6-(dihydrolipoyl)lysine; [Dihydrolipoyllysine-residue succinyltransferase] S-succinyldihydrolipoyllysine; [Dihydrolipoyllysine-residue acetyltransferase] S-acetyldihydrolipoyllysine

This pathway is Citrate cycle (TCA cycle) - Pyrodictium abyssi.
KEGG pathway pabi00020
Class: Metabolism > Carbohydrate metabolism

The citrate cycle (TCA cycle, Krebs cycle) is an important aerobic pathway for the final steps of the oxidation of carbohydrates and fatty acids. The cycle starts with acetyl-CoA, the activated form of acetate, derived from glycolysis and pyruvate oxidation for carbohydrates and from beta oxidation of fatty acids. The two-carbon acetyl group in acetyl-CoA is transferred to the four-carbon compound of oxaloacetate to form the six-carbon compound of citrate. In a series of reactions two carbons in citrate are oxidized to CO2 and the reaction pathway supplies NADH for use in the oxidative phosphorylation and other metabolic processes. The pathway also supplies important precursor metabolites including 2-oxoglutarate. At the end of the cycle the remaining four-carbon part is transformed back to oxaloacetate. According to the genome sequence data, many organisms seem to lack genes for the full cycle, but contain genes for specific segments.

Modules complete in this genome:
  Pyruvate oxidation, pyruvate => acetyl-CoA (M00307)

Related pathways:
  Glycolysis / Gluconeogenesis; Fatty acid biosynthesis; Fatty acid degradation; Oxidative phosphorylation; Arginine biosynthesis; Alanine, aspartate and glutamate metabolism; Valine, leucine and isoleucine degradation; Tyrosine metabolism; D-Amino acid metabolism; Glyoxylate and dicarboxylate metabolism
